ADP-L-glycero-beta-D-manno-heptose biosynthesis in Pigmentiphaga aceris

Class: Nucleotide-sugar biosynthesis. Proteins placed by automatic annotation (unreviewed entries).

Sub-pathway: ADP-L-glycero-beta-D-manno-heptose from D-glycero-beta-D-manno-heptose 7-phosphate
Step 4 of 4: ADP-glyceromanno-heptose 6-epimerase (EC 5.1.3.20). Genes: rfaD (FXN63_06085, A0A5C0AT65)
  ADP-D-glycero-beta-D-manno-heptose = ADP-L-glycero-beta-D-manno-heptose [RHEA:17577]
